MapMan bin: RNA biosynthesis > RNA polymerase II-dependent transcription > transcription co-activation > MEDIATOR complex > head module > component MED22
Species: Malus domestica
Database: MapMan bin assignment (PLAZA 5.0)
Identifier: 15.3.4.4.1.8
Parent bin: RNA biosynthesis > RNA polymerase II-dependent transcription > transcription co-activation > MEDIATOR complex > head module

Genes assigned to this bin (1):
- MD02G1009700
